aspartate degradation II

Organism: Sorghum bicolor
Source: SorghumCyc 1.0.1 (computationally predicted pathway/genome database)

Reaction steps:
1. L-aspartate + α-ketoglutarate => L-glutamate + oxaloacetate (EC 2.6.1.1; ASPAMINOTRANS-RXN)
   enzyme: aspartate aminotransferase, chloroplast precursor, putative, expressed, encoded by Sb03g035220.1 (SB03G035220.1), Sb03g035220.2 (SB03G035220.2), Sb03g044870.1 (SB03G044870.1), Sb03g044880.1 (SB03G044880.1), Sb03g044890.1 (SB03G044890.1), Sb03g044900.1 (SB03G044900.1), Sb02g042570.1 (SB02G042570.1), Sb01g020075.1 (SB01G020075.1), Sb10g007815.1 (SB10G007815.1), Sb01g027753.1 (SB01G027753.1), Sb06g018300.1 (SB06G018300.1), Sb01g035630.1 (SB01G035630.1), Sb04g002893.1 (SB04G002893.1), Sb04g008560.1 (SB04G008560.1), Sb04g008560.2 (SB04G008560.2), Sb04g020306.1 (SB04G020306.1), Sb04g036060.1 (SB04G036060.1), Sb04g036060.2 (SB04G036060.2)
   enzyme: aspartate transaminase, encoded by Sb09g021360.1 (SB09G021360.1), Sb03g041180.1 (SB03G041180.1)
2. oxaloacetate + NADH => malate + NAD+ (EC 1.1.1.37; MALATE-DEH-RXN)
   enzyme: malate dehydrogenase, glyoxysomal precursor, putative, expressed, encoded by Sb03g029570.1 (SB03G029570.1), Sb02g040190.1 (SB02G040190.1), Sb01g006680.1 (SB01G006680.1), Sb01g006680.2 (SB01G006680.2), Sb01g006680.3 (SB01G006680.3), Sb09g029240.1 (SB09G029240.1), Sb08g022770.1 (SB08G022770.1), Sb07g021320.1 (SB07G021320.1), Sb07g021320.2 (SB07G021320.2)
   enzyme: malate dehydrogenase, cytoplasmic, putative, expressed, encoded by Sb01g019280.1 (SB01G019280.1), Sb06g024610.1 (SB06G024610.1)

Genes (31): Sb03g035220.1, Sb03g035220.2, Sb03g044870.1, Sb03g044880.1, Sb03g044890.1, Sb03g044900.1, Sb02g042570.1, Sb09g021360.1, Sb03g041180.1, Sb01g020075.1, Sb10g007815.1, Sb01g027753.1, Sb06g018300.1, Sb01g035630.1, Sb04g002893.1, Sb04g008560.1, Sb04g008560.2, Sb04g020306.1, Sb04g036060.1, Sb04g036060.2, Sb03g029570.1, Sb02g040190.1, Sb01g006680.1, Sb01g006680.2, Sb01g006680.3, Sb01g019280.1, Sb09g029240.1, Sb08g022770.1, Sb07g021320.1, Sb07g021320.2, Sb06g024610.1

Identifier: MALATE-ASPARTATE-SHUTTLE-PWY
Synonyms: malate/aspartate shuttle pathway
Pathway class: Aspartate Degradation
Expected taxonomic range: Metazoa; Fungi
Evidence: computational
